Organism: Trifolium pratense
Source: MapMan bin assignment (PLAZA 5.0)

Bifunctional dehydrogenase and glyoxylate reductase (2):
TPR.G5146, TPR.G6595

MapMan bin: Amino acid metabolism > degradation > gamma-aminobutyrate (GABA) > gamma-hydroxybutyrate formation
Identifier: 4.2.2.3
Parent bin: Amino acid metabolism > degradation > gamma-aminobutyrate (GABA)
Child terms with annotated genes: Amino acid metabolism > degradation > gamma-aminobutyrate (GABA) > gamma-hydroxybutyrate formation > bifunctional gamma-hydroxybutyrate dehydrogenase and glyoxylate reductase (2)
